MapMan bin: Photosynthesis > photophosphorylation > ATP synthase complex > assembly > assembly factor (BFA3)
Species: Ananas comosus
Database: MapMan bin assignment (PLAZA 5.0)
Identifier: 1.1.9.3.3
Parent bin: Photosynthesis > photophosphorylation > ATP synthase complex > assembly

Genes assigned to this bin (1):
- Aco009399
